A KEGG organism pathway
Organism: Ignisphaera aggregans (Prokaryotes > Archaea > Thermoproteota > Ignisphaera)
Projected from a reference pathway through KEGG orthologs, so not all of it need apply to this organism.

Reactions
- 5-Amino-6-(1-D-ribitylamino)uracil + L-3,4-Dihydroxybutan-2-one 4-phosphate => 6,7-Dimethyl-8-(D-ribityl)lumazine. 5-Amino-6-(1-D-ribitylamino)uracil + L-3,4-Dihydroxybutan-2-one 4-phosphate <=> 6,7-Dimethyl-8-(D-ribityl)lumazine + 2 H2O + Orthophosphate (R04457, EC 2.5.1.78). Catalysed by 6,7-dimethyl-8-ribityllumazine synthase: Igag_0500.
- FMN => FAD. ATP + FMN <=> Diphosphate + FAD (R00161, EC 2.7.7.2). Catalysed by FAD synthetase: Igag_0047.
- Riboflavin => FMN. CTP + Riboflavin <=> CDP + FMN (R08574, EC 2.7.1.161). Catalysed by riboflavin kinase, archaea type: Igag_0233.
- Dimethylallyl phosphate + Reduced FMN => Prenylated FMNH2. Dimethylallyl phosphate + Reduced FMN <=> Prenylated FMNH2 + Orthophosphate (R11225, EC 2.5.1.129). Catalysed by flavin prenyltransferase: Igag_1374.
- Dimethylallyl diphosphate => Dimethylallyl phosphate. Dimethylallyl diphosphate + H2O <=> Dimethylallyl phosphate + Orthophosphate (R12896, EC 3.6.1.-). Catalysed by ADP-ribose diphosphatase: Igag_0400.

The pathway described above: Riboflavin metabolism - Ignisphaera aggregans
KEGG pathway iag00740
Class: Metabolism > Metabolism of cofactors and vitamins
